One subsystem of 2763645.3 (emmamglass/ProbioticsAndWomensHealth), a genome-scale metabolic model of Lentihominibacter hominis: 3 reactions and 3 genes.
The model file names no subsystems; reactions are grouped by the subsystem or pathway that their identifiers have in BiGG, VMH, KEGG or MetaCyc, so a group may be only a fragment of its pathway.
The model names genes by KEGG entries, such as dov:DSCO28_43750. These are probably homologs, not this organism's own genes.

1. Perillyl-alcohol:NAD+ oxidoreductase, EC 1.1.1.144
   Perillyl alcohol + NAD <=> Perillaldehyde + NADH + H+  (cytosol)
   Genes: ag:AAC25032

2. Aldehyde:NAD+ oxidoreductase, EC 1.2.1.3
   H2O + NAD + Perillaldehyde <=> Perillic acid + NADH + 2 H+  (cytosol)
   Genes: dov:DSCO28_43750

3. 4-isopropenyl-7-methyloxepan-2-one lactonohydrolase, EC 3.1.1.83
   (4S,7R)-4-Isopropenyl-7-methyl-2-oxo-oxepanone + H2O => (3S)-6-Hydroxy-3-isopropenyl-heptanoate + H+  (cytosol)
   Genes: lmoi:VV02_16325

Genes: ag:AAC25032, lmoi:VV02_16325, dov:DSCO28_43750

Subsystem: Limonene and pinene degradation